Beta-ketoadipate pathway in Chimaeribacter californicus

Class: Aromatic compound metabolism. Proteins placed by automatic annotation (unreviewed entries).

Sub-pathway: 5-oxo-4,5-dihydro-2-furylacetate from catechol
Step 1 of 3: catechol 1,2-dioxygenase (EC 1.13.11.1). Genes: catA (CYR55_07060, A0A2N5EBW2)
  catechol + O2 = cis,cis-muconate + 2 H(+) [RHEA:23852]
Step 3 of 3: muconolactone Delta-isomerase (EC 5.3.3.4). Genes: catC (CYR55_07065, A0A2N5EBX1)
  (S)-muconolactone = (4,5-dihydro-5-oxofuran-2-yl)-acetate [RHEA:12348]
